Phospholipid biosynthesis in Isorropodon fossajaponicum endosymbiont JTNG4

Genome GCF_016592615.1 (Gammaproteobacteria); 4 of 8 orthologous groups present.

- PlsC, 1-acyl-sn-glycerol-3-phosphate acyltransferase (COG0204; EC 2.3.1.51): CVFO_RS03700 (WP_201340236.1, 233 aa)
- CdsA, CDP-diglyceride synthetase (COG0575; EC 2.7.7.41): CVFO_RS04145 (WP_201339119.1, 266 aa)
- Psd, Phosphatidylserine decarboxylase (COG0688; EC 4.1.1.65): CVFO_RS06515 (WP_201339251.1, 270 aa)
- PgsA, Phosphatidylglycerophosphate synthase (COG0558; EC 2.7.8.5): CVFO_RS02285 (WP_201340010.1, 194 aa), CVFO_RS05215 (WP_201338998.1, 188 aa)
Not found in this genome: PlsB (COG2937), Cls (COG1502), PgpA (COG1267), PgpB (COG0671)
